CTP biosynthesis via de novo pathway in Zymoseptoria tritici ST99CH_3D7

Class: Pyrimidine metabolism. Proteins placed by automatic annotation (unreviewed entries).

Sub-pathway: CTP from UDP
Step 2 of 2: CTP synthase (glutamine hydrolyzing) (EC 6.3.4.2). Genes: ZT3D7_G3922 (A0A1X7RMX4)
  UTP + L-glutamine + ATP + H2O = CTP + L-glutamate + ADP + phosphate + 2 H(+) [RHEA:26426]
